# Solute transport > channels > mechanosensitive ion channel (MSL)

Organism: Oropetium thomaeum
Source: MapMan bin assignment (PLAZA 5.0)

Genes assigned to this bin (6):
Ot_Chr2_g17202, Ot_Chr6_gn36989, Ot_Chr6_g01373, Ot_Chr5_g03334, Ot_Chr1_g21190, Ot_Chr1_g21131

Identifier: 24.3.5
Parent bin: Solute transport > channels
